DTDP-L-rhamnose biosynthesis in Peribacillus muralis

Class: Carbohydrate biosynthesis. Proteins placed by automatic annotation (unreviewed entries).

Other members. Genes: ABE28_012590 (A0A1B3XPQ7)
